# Coenzyme metabolism > iron-sulfur cluster assembly machinery > plastidial SUF system > assembly phase > SUF-SE sulfur transfer complex > component SUF-E1

Organism: Cucumis sativus L.
Source: MapMan bin assignment (PLAZA 5.0)

Genes assigned to this bin (1):
- CsaV3_7G021450

Identifier: 7.11.1.1.2.2
Parent bin: Coenzyme metabolism > iron-sulfur cluster assembly machinery > plastidial SUF system > assembly phase > SUF-SE sulfur transfer complex
